IMP biosynthesis via de novo pathway in Ferroacidibacillus organovorans

Class: Purine metabolism. Proteins placed by automatic annotation (unreviewed entries).

Sub-pathway: IMP from 5-formamido-1-(5-phospho-D-ribosyl)imidazole-4-carboxamide
Step 1 of 1: IMP cyclohydrolase (EC 3.5.4.10); phosphoribosylaminoimidazolecarboxamide formyltransferase (EC 2.1.2.3). Genes: purH (ATW55_02870, A0A101XPX7), purH (B2M26_00430, A0A162SU59)
  IMP + H2O = 5-formamido-1-(5-phospho-D-ribosyl)imidazole-4-carboxamide [RHEA:18445]
  (6R)-10-formyltetrahydrofolate + 5-amino-1-(5-phospho-beta-D-ribosyl)imidazole-4-carboxamide = 5-formamido-1-(5-phospho-D-ribosyl)imidazole-4-carboxamide + (6S)-5,6,7,8-tetrahydrofolate [RHEA:22192]

Sub-pathway: N(1)-(5-phospho-D-ribosyl)glycinamide from 5-phospho-alpha-D-ribose 1-diphosphate
Step 1 of 2: amidophosphoribosyltransferase (EC 2.4.2.14). Genes: purF (ATW55_02855, A0A101XQ81), purF (B2M26_00445, A0A162SW79)
  5-phospho-beta-D-ribosylamine + L-glutamate + diphosphate = 5-phospho-alpha-D-ribose 1-diphosphate + L-glutamine + H2O [RHEA:14905]
Step 2 of 2: phosphoribosylamine--glycine ligase (EC 6.3.4.13). Genes: purD (ATW55_02875, A0A101XQ66), purD (B2M26_00425, A0A162SU72)
  5-phospho-beta-D-ribosylamine + glycine + ATP = N(1)-(5-phospho-beta-D-ribosyl)glycinamide + ADP + phosphate + H(+) [RHEA:17453]

Sub-pathway: N(2)-formyl-N(1)-(5-phospho-D-ribosyl)glycinamide from N(1)-(5-phospho-D-ribosyl)glycinamide (10-formyl THF route)
Step 1 of 1: phosphoribosylglycinamide formyltransferase 1 (EC 2.1.2.2). Genes: purN (ATW55_02865, A0A101XQ67), purN (B2M26_00435, A0A162SU48)
  N(1)-(5-phospho-beta-D-ribosyl)glycinamide + (6R)-10-formyltetrahydrofolate = N(2)-formyl-N(1)-(5-phospho-beta-D-ribosyl)glycinamide + (6S)-5,6,7,8-tetrahydrofolate + H(+) [RHEA:15053]

Sub-pathway: N(2)-formyl-N(1)-(5-phospho-D-ribosyl)glycinamide from N(1)-(5-phospho-D-ribosyl)glycinamide (formate route)
Step 1 of 1: phosphoribosylglycinamide formyltransferase 2 (EC 6.3.1.21). Genes: purT (ATW55_00290, A0A101XSB9), purT (B2M26_04615, A0A1V4EVB2)
  N(1)-(5-phospho-beta-D-ribosyl)glycinamide + formate + ATP = N(2)-formyl-N(1)-(5-phospho-beta-D-ribosyl)glycinamide + ADP + phosphate + H(+) [RHEA:24829]

Sub-pathway: 5-amino-1-(5-phospho-D-ribosyl)imidazole from N(2)-formyl-N(1)-(5-phospho-D-ribosyl)glycinamide
Step 1 of 2: phosphoribosylformylglycinamidine synthase (EC 6.3.5.3). Genes: purL (ATW55_02850, A0A117SXI3), purS (ATW55_02840, A0A117SXK9), purS (B2M26_00460, A0A1V4EXS0), purL (B2M26_00450, A0A1V4EYD0)
  N(2)-formyl-N(1)-(5-phospho-beta-D-ribosyl)glycinamide + L-glutamine + ATP + H2O = 2-formamido-N(1)-(5-O-phospho-beta-D-ribosyl)acetamidine + L-glutamate + ADP + phosphate + H(+) [RHEA:17129]
Step 1 of 2: phosphoribosylformylglycinamidine synthase (EC 6.3.5.3); glutaminase (EC 3.5.1.2). Genes: purQ (ATW55_02845, A0A117SXK8), purQ (B2M26_00455, A0A161PWQ0)
  N(2)-formyl-N(1)-(5-phospho-beta-D-ribosyl)glycinamide + L-glutamine + ATP + H2O = 2-formamido-N(1)-(5-O-phospho-beta-D-ribosyl)acetamidine + L-glutamate + ADP + phosphate + H(+) [RHEA:17129]
  L-glutamine + H2O = L-glutamate + NH4(+) [RHEA:15889]
Step 2 of 2: phosphoribosylformylglycinamidine cyclo-ligase (EC 6.3.3.1). Genes: purM (B2M26_00440, A0A1V4EXQ9)
  2-formamido-N(1)-(5-O-phospho-beta-D-ribosyl)acetamidine + ATP = 5-amino-1-(5-phospho-beta-D-ribosyl)imidazole + ADP + phosphate + H(+) [RHEA:23032]

Sub-pathway: 5-amino-1-(5-phospho-D-ribosyl)imidazole-4-carboxylate from 5-amino-1-(5-phospho-D-ribosyl)imidazole (N5-CAIR route)
Step 1 of 2: 5-(carboxyamino)imidazole ribonucleotide synthase (EC 6.3.4.18). Genes: purK (ATW55_01105, A0A117SY73), purK (B2M26_13945, A0A1V4EPX0)
  5-amino-1-(5-phospho-beta-D-ribosyl)imidazole + hydrogencarbonate + ATP = 5-carboxyamino-1-(5-phospho-D-ribosyl)imidazole + ADP + phosphate + 2 H(+) [RHEA:19317]
Step 2 of 2: 5-(carboxyamino)imidazole ribonucleotide mutase (EC 5.4.99.18). Genes: purE (ATW55_01100, A0A101XS16), purE (B2M26_13950, A0A162UCC4)
  5-carboxyamino-1-(5-phospho-D-ribosyl)imidazole + H(+) = 5-amino-1-(5-phospho-D-ribosyl)imidazole-4-carboxylate [RHEA:13193]

Sub-pathway: 5-amino-1-(5-phospho-D-ribosyl)imidazole-4-carboxamide from 5-amino-1-(5-phospho-D-ribosyl)imidazole-4-carboxylate
Step 1 of 2: phosphoribosylaminoimidazolesuccinocarboxamide synthase (EC 6.3.2.6). Genes: purC (ATW55_02835, A0A117SXK7), purC (B2M26_00465, A0A1V4EXQ6)
  5-amino-1-(5-phospho-D-ribosyl)imidazole-4-carboxylate + L-aspartate + ATP = (2S)-2-[5-amino-1-(5-phospho-beta-D-ribosyl)imidazole-4-carboxamido]succinate + ADP + phosphate + 2 H(+) [RHEA:22628]
Step 2 of 2: adenylosuccinate lyase (EC 4.3.2.2). Genes: ATW55_02830 (A0A101XPV8), B2M26_00470 (A0A1V4EXP4)
  N(6)-(1,2-dicarboxyethyl)-AMP = fumarate + AMP [RHEA:16853]
  (2S)-2-[5-amino-1-(5-phospho-beta-D-ribosyl)imidazole-4-carboxamido]succinate = 5-amino-1-(5-phospho-beta-D-ribosyl)imidazole-4-carboxamide + fumarate [RHEA:23920]

Sub-pathway: formate from 10-formyl-5,6,7,8-tetrahydrofolate
Step 1 of 1: formyltetrahydrofolate deformylase (EC 3.5.1.10). Genes: purU (ATW55_07670, A0A124IW95), purU (B2M26_05715, A0A162T1S1)
  (6R)-10-formyltetrahydrofolate + H2O = (6S)-5,6,7,8-tetrahydrofolate + formate + H(+) [RHEA:19833]
